L-tyrosine degradation I

Organism: Zea mays Il14H
Source: MaizeGDB_E2P2_Il14H E2P2 pathway table (computationally predicted pathway/genome database)

Identifier: TYRFUMCAT-PWY
Synonyms: tyrosine fumarate catabolism
Pathway class: L-tyrosine Degradation
Evidence in the reference record: computational

Summary (from the reference record of this pathway):
This pathway of L-tyrosine degradation has been characterized in mammals, some bacteria, and the fungi Aspergillus nidulans and Aspergillus fumigatus [PMID 9734339, 7568087, 15262943, 19028908] and reviewed in [PMID 15581571] and [PMID 11567547]. L-Phenylalanine degradation shares this pathway after its initial hydroxylation to L-tyrosine (see MetaCyc pathway L-phenylalanine degradation I (aerobic)). Aspergillus nidulans also degrades phenylacetate via 2-hydroxyphenylacetate to homogentisate using this pathway [PMID 7673153]. The pathway ends in intermediates of central metabolism, as indicated by the pathway links. Deficiencies of enzymes in this pathway have been associated with several human genetic disorders (as indicated in the comments for the individual enzymes in this pathway). Homogentisate is a central intermediate. In addition to being further catabolized, it can also be a biosynthetic precursor for melanins (in [PMID 8071207]), and is used by higher plants in the biosynthesis of plastoquinone and tocopherols (in [PMID 15157070] and reviewed in [PMID 15581571]) (see MetaCyc pathways plastoquinol-9 biosynthesis I and vitamin E biosynthesis (tocopherols)).

This pathway does not occur in Escherichia coli and Salmonella, which cannot utilize L-tyrosine as a carbon and energy source (McFall, E. and Newman E. G. in [Neidhardt87]). The pathway is also lacking in the yeast Saccharomyces cerevisiae which uses a limited number of carbon sources for growth, but can use most amino acids as sole nitrogen source (in [PMID 15933030]) (see MetaCyc pathways L-phenylalanine degradation II (anaerobic) and L-phenylalanine degradation III).

A variation of this pathway has been reported in some Gram positive bacteria that can degrade L-tyrosine via 2,5-dihydroxyphenylacetate (homoprotocatechuate), rather than homogentisate, to pyruvate and succinate [PMID 931949, 20216]. Another variation has been shown in the gram positive bacterium Nocardia sp. 239 which can degrade L-tyrosine to homogentisate via p-hydroxyphenylpyruvate, p-hydroxyphenylacetaldehyde, and p-hydroxyphenylacetate. D- and L-phenylalanine were similarly degraded by this organism via the corresponding non-hydroxylated compounds [deBoer88a]. There is also evidence that the yeast Yarrowia lipolytica can degrade tyrosine to homogentisate through these intermediates [PMID 11472920]. Among the archaea, however, there is little information regarding aromatic amino acid degradation, even in the well studied hyperthermophile Pyrococcus furiosus (in [PMID 15803651]), although a preliminary pathway has been proposed [PMID 8206994].

Reactions in order:
1. L-tyrosine + 2-oxoglutarate <=> 3-(4-hydroxyphenyl)pyruvate + L-glutamate (EC 2.6.1.1, 2.6.1.57, 2.6.1.5, 2.6.1.27; TYROSINE-AMINOTRANSFERASE-RXN)
   enzyme: aspartate transaminase, encoded by Zm00028ab124900, Zm00028ab124910, Zm00028ab125510, Zm00028ab140460, Zm00028ab152450, Zm00028ab289510, Zm00028ab291040, Zm00028ab345360, Zm00028ab345670
2. 3-(4-hydroxyphenyl)pyruvate + dioxygen => CO2 + homogentisate (EC 1.13.11.27; 4-HYDROXYPHENYLPYRUVATE-DIOXYGENASE-RXN)
   enzyme: 4-hydroxyphenylpyruvate dioxygenase, encoded by Zm00028ab239260, Zm00028ab312460
3. dioxygen + homogentisate => H+ + 4-maleyl-acetoacetate (EC 1.13.11.5; HOMOGENTISATE-12-DIOXYGENASE-RXN)
   enzyme: homogentisate 1,2-dioxygenase, encoded by Zm00028ab389560
4. 4-maleyl-acetoacetate => 4-fumaryl-acetoacetate (EC 5.2.1.2; MALEYLACETOACETATE-ISOMERASE-RXN)
   enzyme: maleylacetoacetate isomerase, encoded by Zm00028ab251450
5. 4-fumaryl-acetoacetate + H2O => fumarate + acetoacetate + H+ (EC 3.7.1.2; FUMARYLACETOACETASE-RXN)
   enzyme: fumarylacetoacetase, encoded by Zm00028ab211830, Zm00028ab243150

Genes (15): Zm00028ab124900, Zm00028ab124910, Zm00028ab125510, Zm00028ab140460, Zm00028ab152450, Zm00028ab289510, Zm00028ab291040, Zm00028ab345360, Zm00028ab345670, Zm00028ab239260, Zm00028ab312460, Zm00028ab389560, Zm00028ab251450, Zm00028ab211830, Zm00028ab243150
